L-arginine biosynthesis in Leptospira borgpetersenii serovar Hardjo-bovis str. JB197

Class: Amino-acid biosynthesis. Proteins placed by automatic annotation (unreviewed entries).

Sub-pathway: N(2)-acetyl-L-ornithine from L-glutamate
Step 1 of 4: amino-acid N-acetyltransferase (EC 2.3.1.1); glutamate N-acetyltransferase (EC 2.3.1.35). Genes: argJ (LBJ_0184, Q04VZ5)
  L-glutamate + acetyl-CoA = N-acetyl-L-glutamate + CoA + H(+) [RHEA:24292]
  N(2)-acetyl-L-ornithine + L-glutamate = N-acetyl-L-glutamate + L-ornithine [RHEA:15349]
Step 4 of 4: acetylornithine transaminase (EC 2.6.1.11). Genes: argD (LBJ_1862, Q04RT7)
  N(2)-acetyl-L-ornithine + 2-oxoglutarate = N-acetyl-L-glutamate 5-semialdehyde + L-glutamate [RHEA:18049]

Sub-pathway: carbamoyl phosphate from bicarbonate
Step 1 of 1: carbamoyl-phosphate synthase (glutamine-hydrolyzing) (EC 6.3.5.5); carbamoyl-phosphate synthase (ammonia) (EC 6.3.4.16). Genes: carB (LBJ_0774, Q04UH7)
  hydrogencarbonate + L-glutamine + 2 ATP + H2O = carbamoyl phosphate + L-glutamate + 2 ADP + phosphate + 2 H(+) [RHEA:18633]
  hydrogencarbonate + NH4(+) + 2 ATP = carbamoyl phosphate + 2 ADP + phosphate + 2 H(+) [RHEA:18029]
